EMBL GEMs Pseudoalteromonas prydzensis DSM 14232: Carbohydrates and related molecules
Organism: Pseudoalteromonas prydzensis DSM 14232
5 reactions and 3 genes.
The model file names no subsystems; reactions are grouped by the subsystem or pathway that their identifiers have in BiGG, VMH, KEGG or MetaCyc, so a group may be only a fragment of its pathway.

1. Alpha amylase (AAMYL_1), EC 3.2.1.1
   Starch → Dextrin  (extracellular space)
   Genes: WP_084448127.1

2. FORAMD, EC 3.5.1.49
   H2O + Formamide → Formate + Ammonium  (cytosol)

3. Glyoxalate carboligase (GLXCBL), EC 4.1.1.47
   2 Glyoxylate + H+ → CO2 + 2 Hydroxy 3 oxopropanoate  (cytosol)

4. 2 hydroxy 3 oxopropionate reductase  NAD (HOXPRx), EC 1.1.1, 1.1.1.60
   (R)-Glycerate + NAD+ ⇌ H+ + NADH + 2 Hydroxy 3 oxopropanoate  (cytosol)
   Genes: WP_064666016.1

5. Maltodextrin glucosidase  dextrin (MLTG6)
   2 H2O + Dextrin → 2 D-Glucose  (cytosol)
   Genes: WP_064667450.1

Genes: WP_084448127.1, WP_064666016.1, WP_064667450.1